FMN biosynthesis in Gallibacterium genomosp. 3

Class: Cofactor biosynthesis. Proteins placed by automatic annotation (unreviewed entries).

Sub-pathway: FMN from riboflavin (ATP route)
Step 1 of 1: riboflavin kinase (EC 2.7.1.26); FAD synthase (EC 2.7.7.2). Genes: QV01_03900 (A0A1A7Q837)
  riboflavin + ATP = FMN + ADP + H(+) [RHEA:14357]
  FMN + ATP + H(+) = FAD + diphosphate [RHEA:17237]
